Organism: Polaribacter reichenbachii. Proteins placed by automatic annotation (unreviewed entries).

Member: glutathione gamma-glutamate hydrolase (EC 3.4.19.13); gamma-glutamyltransferase (EC 2.3.2.2). Genes: LPB301_06300 (A0A1B8U441)
  glutathione + H2O = L-cysteinylglycine + L-glutamate [RHEA:28807]
  an N-terminal (5-L-glutamyl)-[peptide] + an alpha-amino acid = 5-L-glutamyl amino acid + an N-terminal L-alpha-aminoacyl-[peptide] [RHEA:23904]
  an S-substituted glutathione + H2O = an S-substituted L-cysteinylglycine + L-glutamate [RHEA:59468]

Pathway: glutathione metabolism (sulfur metabolism) in Polaribacter reichenbachii.
